Arginine and proline metabolism - Pseudobutyrivibrio xylanivorans
KEGG pathway pxv00330
Organism: Pseudobutyrivibrio xylanivorans (Prokaryotes > Bacteria > Clostridia > Pseudobutyrivibrio)
Projected from a reference pathway through KEGG orthologs, so not all of it need apply to this organism.
Class: Metabolism > Amino acid metabolism

Proline biosynthesis, glutamate => proline (module M00015, complete in this genome)
1. L-Glutamate => L-Glutamyl 5-phosphate. ATP + L-Glutamate <=> ADP + L-Glutamyl 5-phosphate (R00239, EC 2.7.2.11). Catalysed by glutamate 5-kinase: proB (FXF36_12635).
2. L-Glutamyl 5-phosphate => L-Glutamate 5-semialdehyde. L-Glutamate 5-semialdehyde + Orthophosphate + NADP+ <=> L-Glutamyl 5-phosphate + NADPH + H+ (R03313, EC 1.2.1.41). Catalysed by glutamate-5-semialdehyde dehydrogenase: FXF36_12620.
3. L-Glutamate 5-semialdehyde <=> (S)-1-Pyrroline-5-carboxylate. L-Glutamate 5-semialdehyde <=> (S)-1-Pyrroline-5-carboxylate + H2O (R03314). Non-enzymatic.
4. (S)-1-Pyrroline-5-carboxylate <=> L-Proline. L-Proline + NADP+ <=> (S)-1-Pyrroline-5-carboxylate + NADPH + H+ (R01251, EC 1.5.1.2). Catalysed by pyrroline-5-carboxylate reductase: proC (FXF36_06815).

Polyamine biosynthesis, arginine => agmatine => putrescine => spermidine (module M00133, partly present)
1. L-Arginine => Agmatine. L-Arginine <=> Agmatine + CO2 (R00566, EC 4.1.1.19). Catalysed by arginine decarboxylase: FXF36_08545.
2. Agmatine => Putrescine. Reaction R01157. No gene is listed for this step.
3. New starting compound: S-Adenosyl-L-methionine => S-Adenosylmethioninamine. Reaction R00178. No gene is listed for this step.
4. S-Adenosylmethioninamine + Putrescine => Spermidine. S-Adenosylmethioninamine + Putrescine <=> 5'-Methylthioadenosine + Spermidine (R01920, EC 2.5.1.16). Catalysed by spermidine synthase: speE (FXF36_08540).

Further reactions
(S)-1-Pyrroline-5-carboxylate <=> L-Proline. L-Proline + NAD+ <=> (S)-1-Pyrroline-5-carboxylate + NADH + H+ (R01248, EC 1.5.1.2). Catalysed by pyrroline-5-carboxylate reductase: proC.
Agmatine => N-Carbamoylputrescine. Agmatine + H2O <=> N-Carbamoylputrescine + Ammonia (R01416, EC 3.5.3.12). Catalysed by agmatine deiminase: aguA (FXF36_08525).
N-Carbamoylputrescine => Putrescine. N-Carbamoylputrescine + H2O <=> Putrescine + CO2 + Ammonia (R01152, EC 3.5.1.53). Catalysed by N-carbamoylputrescine amidase: aguB (FXF36_08520).
Putrescine => N-Acetylputrescine. Acetyl-CoA + Putrescine <=> CoA + N-Acetylputrescine (R01154, EC 2.3.1.57). Catalysed by diamine N-acetyltransferase: FXF36_00875, FXF36_05320, FXF36_05325.
Carboxyspermidine => Spermidine. Carboxyspermidine <=> Spermidine + CO2 (R09081, EC 4.1.1.96). Catalysed by carboxynorspermidine decarboxylase: nspC (FXF36_08530).
N1-[(S)-3-amino-3-carboxypropyl]agmatine => N1-(3-Aminopropyl)agmatine. N1-[(S)-3-amino-3-carboxypropyl]agmatine <=> N1-(3-Aminopropyl)agmatine + CO2 (R13284, EC 4.1.1.127). Catalysed by carboxyaminopropylagmatine decarboxylase: nspC.
L-1-Pyrroline-3-hydroxy-5-carboxylate => Hydroxyproline. Hydroxyproline + NAD+ <=> L-1-Pyrroline-3-hydroxy-5-carboxylate + NADH + H+ (R03291, EC 1.5.1.2). Catalysed by pyrroline-5-carboxylate reductase: proC.
L-1-Pyrroline-3-hydroxy-5-carboxylate => Hydroxyproline. Hydroxyproline + NADP+ <=> L-1-Pyrroline-3-hydroxy-5-carboxylate + NADPH + H+ (R03293, EC 1.5.1.2). Catalysed by pyrroline-5-carboxylate reductase: proC.
L-erythro-4-Hydroxyglutamate => (4R)-4-Hydroxy-2-oxoglutarate. L-erythro-4-Hydroxyglutamate + 2-Oxoglutarate <=> (4R)-4-Hydroxy-2-oxoglutarate + L-Glutamate (R05052, EC 2.6.1.1). Catalysed by aspartate aminotransferase: FXF36_04150.
Carboxynorspermidine => Norspermidine. Carboxynorspermidine <=> Norspermidine + CO2 (R09082, EC 4.1.1.96). Catalysed by carboxynorspermidine decarboxylase: nspC.

Modules complete in this genome
Proline biosynthesis, glutamate => proline (M00015)
